Sterol Biosynthesis in Chryseobacterium soldanellicola DSM 17072
Subsystem of EMBL GEMs Chryseobacterium soldanellicola DSM 17072, a genome-scale metabolic model of Chryseobacterium soldanellicola DSM 17072. It holds 3 reactions and 1 gene.
The model file names no subsystems; reactions are grouped by the subsystem or pathway that their identifiers have in BiGG, VMH, KEGG or MetaCyc, so a group may be only a fragment of its pathway.

1. Mevalonate kinase  gtp (MEVK3), EC 2.7.1.36
   GTP + R Mevalonate -> GDP + H+ + R 5 Phosphomevalonate  (cytosol)

2. Phosphomevalonate kinase (PMEVK), EC 2.7.4.2
   ATP + R 5 Phosphomevalonate -> ADP + R 5 Diphosphomevalonate  (cytosol)

3. Diphosphomevalonate decarboxylase (DPMVD), EC 4.1.1.33
   ATP + R 5 Diphosphomevalonate -> ADP + CO2 + Isopentenyl diphosphate + Phosphate  (cytosol)
   Genes: WP_089755753.1